MapMan bin: Multi-process regulation > Programmed Cell Death (PCD) system > CPR5-CKI signalling pathway > regulatory nucleoporin (CPR5)
Species: Glycine max
Database: MapMan bin assignment (MapMan store resource 533)
Identifier: 27.2.7.1
Parent bin: Multi-process regulation > Programmed Cell Death (PCD) system > CPR5-CKI signalling pathway

Genes assigned to this bin (1):
- LOC100791857 (protein CPR-5)
